One subsystem of EMBL GEMs Neptunomonas qingdaonensis CGMCC 1 10971, a genome-scale metabolic model of Neptunomonas qingdaonensis CGMCC 1 10971: 16 reactions and 20 genes.
The model file names no subsystems; reactions are grouped by the subsystem or pathway that their identifiers have in BiGG, VMH, KEGG or MetaCyc, so a group may be only a fragment of its pathway.

- Ethanol + NADP+ ⇌ Acetaldehyde + H+ + NADPH in the cytosol. Alcohol dehydrogenase (ethanol, NADP) (EC 1.1.1.1, 1.1.1.184, 1.1.1.2), encoded by WP_090726453.1.
- D-Glycerate 2-phosphate ⇌ H2O + Phosphoenolpyruvate in the cytosol. Enolase (EC 4.2.1.11), encoded by WP_090725016.1.
- ADP + H+ + Phosphoenolpyruvate → ATP + Pyruvate in the cytosol. Pyruvate kinase (EC 2.7.1.40), encoded by WP_090726037.1 or WP_090730151.1.
- CoA + NAD+ + Pyruvate → Acetyl-CoA + CO2 + NADH in the cytosol. Pyruvate dehydrogenase (EC 2.3.1.12), encoded by WP_090726560.1 and WP_090730562.1 and WP_090730564.1.
- CoA + Pyruvate + 2 Oxidized ferredoxin → Acetyl-CoA + CO2 + H+ + 2 Reduced ferredoxin in the cytosol. Pyruvate-ferredoxin oxidoreductase (EC 1.2.7.1, 1.2.7.11), encoded by WP_090724121.1.
- ATP + H2O + Pyruvate → AMP + 2 H+ + Phosphoenolpyruvate + Phosphate in the cytosol. Phosphoenolpyruvate synthase (EC 2.7.9.2), encoded by WP_090727810.1.
- ATP + D-Glucose → ADP + D-Glucose 6-phosphate + H+ in the cytosol. Hexokinase (D-glucose:ATP) (EC 2.7.1.2), no gene assigned.
- D-Glucose 6-phosphate ⇌ D-Fructose 6-phosphate in the cytosol. Glucose-6-phosphate isomerase (EC 5.3.1.9), encoded by WP_090730504.1.
- ATP + D-Fructose 6-phosphate → ADP + D-Fructose 1,6-bisphosphate + H+ in the cytosol. Phosphofructokinase (EC 2.7.1.11), encoded by WP_090731059.1.
- D-Fructose 1,6-bisphosphate ⇌ Dihydroxyacetone phosphate + Glyceraldehyde 3-phosphate in the cytosol. Fructose-bisphosphate aldolase (EC 4.1.2.13), encoded by WP_090723600.1.
- Dihydroxyacetone phosphate ⇌ Glyceraldehyde 3-phosphate in the cytosol. Triose-phosphate isomerase (EC 5.3.1.1), encoded by WP_090730601.1.
- Glyceraldehyde 3-phosphate + NAD+ + Phosphate ⇌ 3-Phospho-D-glyceroyl phosphate + H+ + NADH in the cytosol. Glyceraldehyde-3-phosphate dehydrogenase (EC 1.2.1.59), encoded by WP_090725551.1 or WP_090727117.1 or WP_090728007.1.
- 3-Phospho-D-glyceroyl phosphate + H+ + NADPH → Glyceraldehyde 3-phosphate + NADP+ + Phosphate in the cytosol. Glyceraldehyde-3-phosphate dehydrogenase (NAD(P)+) (phosphorylating) (EC 1.2.1.59), encoded by WP_090725551.1.
- 3-Phospho-D-glycerate + ATP ⇌ 3-Phospho-D-glyceroyl phosphate + ADP in the cytosol. Phosphoglycerate kinase (EC 2.7.2.3), encoded by WP_090723597.1 or WP_090730601.1.
- D-Fructose 1,6-bisphosphate + H2O → D-Fructose 6-phosphate + Phosphate in the cytosol. Fructose-bisphosphatase (EC 3.1.3.11), encoded by WP_090728367.1.
- D-Glycerate 2-phosphate ⇌ 3-Phospho-D-glycerate in the cytosol. Phosphoglycerate mutase (EC 5.4.2.12), encoded by WP_090728565.1 or WP_090730983.1.

Subsystem: Glycolysis / Gluconeogenesis